CRISPR-Cas system in Desulfocapsa sulfexigens DSM 10523

Genome GCF_000341395.1 (Thermodesulfobacteriota); 6 of 46 orthologous groups present.

- Cas3, CRISPR-Cas type I system-associated endonuclease/helicase Cas3 (COG1203): UWK_RS17510 (WP_015405729.1, 752 aa)
- Cas2, CRISPR/Cas system-associated endoribonuclease Cas2 (COG1343): UWK_RS17475 (WP_015405722.1, 96 aa)
- Cas4, CRISPR/Cas system-associated exonuclease Cas4, RecB family (COG1468): UWK_RS17485 (WP_015405724.1, 210 aa)
- Cas1, CRISPR-Cas system-associated integrase Cas1 (COG1518): UWK_RS17480 (WP_015405723.1, 342 aa)
- Cas7, CRISPR-Cas system type I effector complex subunit Cas7,  RAMP superfamily (COG3649): UWK_RS17495 (WP_015405726.1, 288 aa)
- Cas8c, CRISPR-Cas system type I-C effector complex large subunit Cas8c (COG5941): UWK_RS17500 (WP_015405727.1, 654 aa)
Not found in this genome: Csm5 (COG1332), Cmr4 (COG1336), Csm3 (COG1337), Cas10 (COG1353), Cmr1 (COG1367), Csm2 (COG1421), Csx1 (COG1517), Csm4 (COG1567), Cas6 (COG1583), Cmr6 (COG1604), Cas5 (COG1688), Cmr3 (COG1769), Cas7 (COG1857), Cas3 (COG2254), Cmr5 (COG3337), Csa3 (COG3415), Cas9 (COG3513), Csm6 (COG4006), Cas4 (COG4343), Cas6a (COG5551), Cas10d (COG5930), Cas12a (COG5931), Cas3f (COG5932), Cas5f (COG5933), Cas6e (COG5934), Cas6f (COG5935), Cas7f (COG5936), Cas8a4 (COG5937), Cas8b1 (COG5938), Cas8b2 (COG5939), Cas8b3 (COG5940), Cas8e (COG5942), Cas8f (COG5943), Cas8g1 (COG5944), Csb1gr7 (COG5945), Csb5gr5 (COG5946), Csc1gr5 (COG5947), Csc2gr7 (COG5948), Cse2gr11 (COG5949), Csx10gr5 (COG5950)
